A KEGG organism pathway
Organism: Pseudodesulfovibrio profundus (Prokaryotes > Bacteria > Thermodesulfobacteriota > Pseudodesulfovibrio)
The steps and any description are KEGG's general ones. This genome's genes are matched to them by orthology.

Interactions and regulation (reference wiring, genes placed by orthology):
  ptsI activates ptsH by phosphorylation.
  ptsH activates the complex of DPRO_2551 [manZ] + DPRO_0340 [manY] + manX by phosphorylation.
  The complex of DPRO_2551 [manZ] + DPRO_0340 [manY] + manX is linked to D-Mannose 6-phosphate (relation type not given).
  D-Mannose is linked to the complex of DPRO_2551 [manZ] + DPRO_0340 [manY] + manX (relation type not given).

Genes:
  ptsH (DPRO_2552): phosphocarrier protein HPr [K02784]
  manX (DPRO_0338): PTS system mannose-specific EIIAB component [K02793; EC 2.7.1.191]
  DPRO_0340: mannose PTS system EIIC component [K02795]
  DPRO_2551: mannose PTS system EIID component [K02796]
  ptsI (DPRO_2553): Phosphoenolpyruvate-protein phosphotransferase [K08483; EC 2.7.3.9]

The pathway described above: Phosphotransferase system (PTS) - Pseudodesulfovibrio profundus
KEGG pathway pprf02060
Class: Environmental Information Processing > Membrane transport
